L-cysteine biosynthesis in Natronospirillum operosum

Class: Amino-acid biosynthesis. Proteins placed by automatic annotation (unreviewed entries).

Sub-pathway: L-cysteine from L-serine
Step 2 of 2: cysteine synthase (EC 2.5.1.47). Genes: cysM (E4656_17035, A0A4Z0WBR0)
  O-acetyl-L-serine + hydrogen sulfide = L-cysteine + acetate [RHEA:14829]
